# Tp1g08130 targets

Organism: Thellungiella parvula
Source: PlantRegMap
Method: promoter motif matches that lie in conserved elements or pass the FunTFBS conservation filter

Targets with a functional binding site (FunTFBS) (90):
Tp4g28820, Tp1g02520, Tp3g08000, Tp1g19310, Tp7g16390, Tp5g25870, Tp1g08400, Tp3g15150, Tp1g22690, Tp5g33910, Tp6g20170, Tp6g34280, Tp2g06100, Tp1g00790, Tp6g27330, Tp6g16860, Tp2g29550, Tp5g10770, Tp7g18310, Tp5g30870, Tp7g16560, Tp5g30590, Tp1g05410, Tp6g20140, Tp7g15040,
Tp3g11360, Tp5g00900, Tp6g26700, Tp6g34270, Tp1g40810, Tp4g26710, Tp3g00560, Tp4g21100, Tp7g35860, Tp5g09320, Tp6g07380, Tp7g36090, Tp1g16960, Tp7g03540, Tp3g14390, Tp2g00300, Tp5g33690, Tp2g30140, Tp5g30800, Tp5g16000, Tp1g03330, Tp1g06380, Tp1g18590, Tp1g01980, Tp6g06760,
Tp4g26700, Tp1g12700, Tp5g30200, Tp4g27790, Tp4g02220, Tp7g26630, Tp7g11740, Tp3g14500, Tp3g05660, Tp6g39940, Tp7g35160, Tp7g36870, Tp4g16920, Tp4g22000, Tp6g35620, Tp2g13910, Tp7g28960, Tp1g28600, Tp2g20340, Tp2g13590, Tp6g15890, Tp5g33920, Tp1g32670, Tp5g32240, Tp6g07410,
Tp6g26690, Tp1g24010, Tp5g35360, Tp4g00630, Tp2g29900, Tp7g05520, Tp6g20180, Tp5g34700, Tp6g19460, Tp2g12120, Tp3g18940, Tp5g09950, Tp7g21950, Tp1g40800, Tp6g27780

Targets with a motif in a conserved element (291):
Tp1g27720, Tp2g17920, Tp5g27340, Tp5g04850, Tp4g19190, Tp7g22160, Tp2g24070, Tp5g26190, Tp5g07460, Tp6g13170, Tp3g06370, Tp5g06830, Tp1g35830, Tp2g07710, Tp6g05580, Tp5g10450, Tp7g35320, Tp2g00280, Tp2g16150, Tp1g17630, Tp4g18910, Tp5g09280, Tp2g03940, Tp5g34720, Tp6g27450,
Tp6g05370, Tp4g12750, Tp6g39260, Tp2g25130, Tp6g14450, Tp4g22470, Tp6g17800, Tp2g29380, Tp2g16670, Tp6g17070, Tp7g35050, Tp5g29940, Tp6g40180, Tp2g00010, Tp3g14290, Tp6g28210, Tp2g10330, Tp7g17840, Tp2g11980, Tp7g21890, Tp7g21880, Tp5g13930, Tp2g12940, Tp6g20900, Tp3g08500,
Tp7g26940, Tp2g20710, Tp3g09040, Tp1g12960, Tp6g03920, Tp5g26250, Tp1g22580, Tp1g38050, Tp6g40460, Tp1g28350, Tp3g15210, Tp6g34600, Tp5g29470, Tp1g12640, Tp2g30260, Tp2g23050, Tp4g00980, Tp6g38000, Tp5g28080, Tp1g02450, Tp7g01430, Tp7g26760, Tp7g23720, Tp5g10440, Tp5g33760,
Tp6g08460, Tp6g11960, Tp1g34920, Tp3g11550, Tp7g24470, Tp2g27870, Tp3g16420, Tp1g00590, Tp4g18490, Tp1g01650, Tp2g26780, Tp4g16730, Tp1g26000, Tp6g14830, Tp6g38690, Tp1g22870, Tp1g23060, Tp7g36790, Tp5g17200, Tp6g00690, Tp1g02430, Tp1g33540, Tp6g21280, Tp2g16810, Tp3g10740,
Tp1g20780, Tp1g24180, Tp2g11930, Tp6g19070, Tp5g12700, Tp7g28650, Tp5g22900, Tp6g03570, Tp5g02370, Tp3g07380, Tp5g27030, Tp4g25310, Tp6g23590, Tp6g04110, Tp1g40360, Tp2g28220, Tp1g12120, Tp7g36130, Tp5g07220, Tp7g32010, Tp5g01930, Tp5g10180, Tp2g27850, Tp1g38770, Tp2g29330,
Tp1g00190, Tp1g40300, Tp4g16720, Tp1g41150, Tp7g32150, Tp5g07540, Tp7g27210, Tp3g08610, Tp6g09840, Tp1g27450, Tp7g23600, Tp6g29260, Tp7g26250, Tp2g28020, Tp3g04770, Tp6g30990, Tp3g00090, Tp3g17800, Tp1g15350, Tp2g29290, Tp2g28810, Tp7g15210, Tp5g08870, Tp5g10290, Tp7g12490,
Tp1g15360, Tp5g03020, Tp4g02460, Tp1g17880, Tp5g31290, Tp3g12870, Tp2g25670, Tp1g23120, Tp3g17610, Tp3g31520, Tp6g02410, Tp6g40810, Tp6g40930, Tp2g30640, Tp2g02010, Tp1g04380, Tp6g20400, Tp7g14670, Tp1g10440, Tp7g23140, Tp6g01930, Tp7g17830, Tp4g17870, Tp5g16230, Tp6g28200,
Tp3g10120, Tp6g33480, Tp5g09460, Tp6g02020, Tp4g11640, Tp3g01610, Tp2g17730, Tp4g27350, Tp3g15220, Tp3g10520, Tp5g20630, Tp5g26960, Tp3g08490, Tp1g40460, Tp3g20140, Tp7g14660, Tp5g08960, Tp1g25330, Tp4g25300, Tp4g27470, Tp4g18870, Tp3g07110, Tp2g21280, Tp7g22240, Tp6g14460,
Tp7g24970, Tp5g08950, Tp6g08550, Tp2g16980, Tp3g13780, Tp5g35800, Tp4g21210, Tp3g22940, Tp1g10810, Tp5g06820, Tp1g33520, Tp2g16570, Tp3g15540, Tp2g26470, Tp7g29540, Tp3g15470, Tp5g35350, Tp5g00380, Tp1g18500, Tp2g21170, Tp6g20310, Tp5g07480, Tp5g14410, Tp1g34010, Tp1g38760,
Tp6g28020, Tp6g00450, Tp2g22070, Tp1g17500, Tp5g35450, Tp7g13690, Tp3g11880, Tp6g24130, Tp7g35700, Tp2g28630, Tp6g22370, Tp1g03310, Tp2g00970, Tp2g22430, Tp7g32140, Tp4g20380, Tp1g00220, Tp6g33780, Tp7g34560, Tp7g16170, Tp5g22690, Tp1g40290, Tp1g15710, Tp3g10730, Tp6g32180,
Tp3g00370, Tp2g03060, Tp5g32600, Tp6g39560, Tp2g25610, Tp6g13090, Tp4g22520, Tp2g17720, Tp1g02070, Tp5g27240, Tp5g13060, Tp2g30760, Tp7g25380, Tp7g24960, Tp3g29270, Tp6g22160, Tp6g36480, Tp4g18880, Tp7g23500, Tp1g27460, Tp6g03930, Tp4g29710, Tp1g26160, Tp1g37180, Tp6g40600,
Tp3g17550, Tp1g41050, Tp3g20150, Tp4g04810, Tp6g39680, Tp2g29870, Tp1g21390, Tp1g40200, Tp5g29970, Tp1g40640, Tp3g06320, Tp1g16350, Tp5g29410, Tp1g16900, Tp1g41730, Tp6g29240
